L-methionine biosynthesis via de novo pathway in Bisgaardia hudsonensis

Class: Amino-acid biosynthesis. Proteins placed by automatic annotation (unreviewed entries).

Sub-pathway: L-homoserine from L-aspartate
Step 1 of 3: aspartate kinase (EC 2.7.2.4). Genes: EV697_101298 (A0A4R2N2W8)
  L-aspartate + ATP = 4-phospho-L-aspartate + ADP [RHEA:23776]
Step 1 of 3: aspartate kinase (EC 2.7.2.4); homoserine dehydrogenase (EC 1.1.1.3). Genes: EV697_10339 (A0A4R2N029)
  L-aspartate + ATP = 4-phospho-L-aspartate + ADP [RHEA:23776]
  L-homoserine + NAD(+) = L-aspartate 4-semialdehyde + NADH + H(+) [RHEA:15757]
  L-homoserine + NADP(+) = L-aspartate 4-semialdehyde + NADPH + H(+) [RHEA:15761]
Step 2 of 3: aspartate-semialdehyde dehydrogenase (EC 1.2.1.11). Genes: asd (EV697_105161, A0A4R2MX68)
  L-aspartate 4-semialdehyde + phosphate + NADP(+) = 4-phospho-L-aspartate + NADPH + H(+) [RHEA:24284]

Sub-pathway: L-methionine from L-homocysteine (MetE route)
Step 1 of 1: 5-methyltetrahydropteroyltriglutamate--homocysteine S-methyltransferase (EC 2.1.1.14). Genes: metE (EV697_105150, A0A4R2MYR4)
  5-methyltetrahydropteroyltri-L-glutamate + L-homocysteine = tetrahydropteroyltri-L-glutamate + L-methionine [RHEA:21196]

Sub-pathway: O-acetyl-L-homoserine from L-homoserine
Step 1 of 1: homoserine O-acetyltransferase (EC 2.3.1.31). Genes: metXA (EV697_10330, A0A4R2N030)
  L-homoserine + acetyl-CoA = O-acetyl-L-homoserine + CoA [RHEA:13701]
